One subsystem of EMBL GEMs Mariniphaga anaerophila DSM 26910, a genome-scale metabolic model of Mariniphaga anaerophila DSM 26910: 19 reactions and 23 genes.
The model file names no subsystems; reactions are grouped by the subsystem or pathway that their identifiers have in BiGG, VMH, KEGG or MetaCyc, so a group may be only a fragment of its pathway.

reaction | equation | compartment | EC | gene rule | PMID
Adenylosuccinate synthase | L-Aspartate + GTP + IMP => N6-(1,2-Dicarboxyethyl)-AMP + GDP + 2 H+ + Phosphate | cytosol | 6.3.4.4 | WP_073003461.1 | -
Adenylsuccinate lyase | N6-(1,2-Dicarboxyethyl)-AMP <=> AMP + Fumarate | cytosol | 4.3.2.2 | WP_073002976.1 | -
Adenylosuccinate lyase | (S)-2-[5-Amino-1-(5-phospho-D-ribosyl)imidazole-4-carboxamido]succinate <=> 5-Amino-1-(5-Phospho-D-ribosyl)imidazole-4-carboxamide + Fumarate | cytosol | 4.3.2.2 | WP_073002976.1 | -
Phosphoribosylaminoimidazolecarboxamide formyltransferase | 10-Formyltetrahydrofolate + 5-Amino-1-(5-Phospho-D-ribosyl)imidazole-4-carboxamide <=> 5-Formamido-1-(5-phospho-D-ribosyl)imidazole-4-carboxamide + 5,6,7,8-Tetrahydrofolate | cytosol | 2.1.2.3 | WP_073003429.1 | -
IMP cyclohydrolase | H2O + IMP <=> 5-Formamido-1-(5-phospho-D-ribosyl)imidazole-4-carboxamide | cytosol | 3.5.4.10 | WP_073003429.1 | -
Phosphoribosylglycinamide formyltransferase | 10-Formyltetrahydrofolate + N1-(5-Phospho-D-ribosyl)glycinamide <=> N2-Formyl-N1-(5-phospho-D-ribosyl)glycinamide + H+ + 5,6,7,8-Tetrahydrofolate | cytosol | 2.1.2.2 | WP_073001862.1 | -
Phosphoribosylformylglycinamidine synthase | ATP + N2-Formyl-N1-(5-phospho-D-ribosyl)glycinamide + L-Glutamine + H2O => ADP + 2-(Formamido)-N1-(5-phospho-D-ribosyl)acetamidine + L-Glutamate + H+ + Phosphate | cytosol | 6.3.5.3 | WP_073002640.1 or WP_073003103.1 | -
Aspartate carbamoyltransferase | L-Aspartate + Carbamoyl phosphate => N-Carbamoyl-L-aspartate + H+ + Phosphate | cytosol | 2.1.3.2 | WP_072999001.1 or WP_073001356.1 or (WP_072998999.1 and WP_072999001.1) | -
Dihydroorotase | (S)-Dihydroorotate + H2O <=> N-Carbamoyl-L-aspartate + H+ | cytosol | 3.5.2.3 | WP_073001356.1 or WP_073002596.1 | -
CTP synthase (glutamine) | ATP + L-Glutamine + H2O + UTP => ADP + CTP + L-Glutamate + 2 H+ + Phosphate | cytosol | 6.3.4.2 | WP_072998144.1 | -
Dihydroorotic acid (menaquinone-8) | (S)-Dihydroorotate + Menaquinone 8 => Menaquinol 8 + Orotate | cytosol | - | WP_072998150.1 and WP_083570507.1 | -
Orotate phosphoribosyltransferase | Orotidine 5'-phosphate + Diphosphate <=> Orotate + 5-Phospho-alpha-D-ribose 1-diphosphate | cytosol | 2.4.2.10 | WP_073002886.1 | -
Glutamine phosphoribosyldiphosphate amidotransferase | L-Glutamine + H2O + 5-Phospho-alpha-D-ribose 1-diphosphate => L-Glutamate + Diphosphate + 5-Phospho-beta-D-ribosylamine | cytosol | 2.4.2.14 | WP_073002715.1 or WP_073002879.1 | -
Phosphoribosylglycinamide synthase | ATP + Glycine + 5-Phospho-beta-D-ribosylamine <=> ADP + N1-(5-Phospho-D-ribosyl)glycinamide + H+ + Phosphate | cytosol | 6.3.4.13 | WP_073002024.1 | -
IMP dehydrogenase | H2O + IMP + NAD+ => H+ + NADH + Xanthosine 5'-phosphate | cytosol | 1.1.1.205 | WP_072999610.1 | -
GMP synthase | ATP + Ammonium + Xanthosine 5'-phosphate => AMP + GMP + 2 H+ + Diphosphate | cytosol | 6.3.5.2 | WP_073001043.1 or WP_083570620.1 | -
GMP synthase | ATP + L-Glutamine + H2O + Xanthosine 5'-phosphate => AMP + L-Glutamate + GMP + 2 H+ + Diphosphate | cytosol | 6.3.5.2 | WP_073001043.1 or WP_073003178.1 or WP_083570620.1 | -
Orotidine-5'-phosphate decarboxylase | H+ + Orotidine 5'-phosphate => CO2 + UMP | cytosol | 4.1.1.23 | WP_073001836.1 | -
Phosphoribosylaminoimidazolesuccinocarboxamide synthase | 5-amino-1-(5-phospho-D-ribosyl)imidazole-4-carboxylate + L-Aspartate + ATP => (S)-2-[5-Amino-1-(5-phospho-D-ribosyl)imidazole-4-carboxamido]succinate + ADP + H+ + Phosphate | cytosol | 6.3.2.6 | WP_073001482.1 | -

Genes: WP_073002976.1, WP_073003461.1, WP_073003429.1, WP_072999001.1, WP_073001356.1, WP_072998999.1, WP_072998144.1, WP_072998150.1, WP_083570507.1, WP_073002596.1, WP_073001862.1, WP_073002715.1, WP_073002879.1, WP_073001043.1, WP_083570620.1, WP_073003178.1, WP_072999610.1, WP_073001836.1, WP_073002886.1, WP_073002024.1, WP_073001482.1, WP_073002640.1, WP_073003103.1

Subsystem: Purine and Pyrimidine Biosynthesis